Menaquinone biosynthesis in Palleronia caenipelagi

Class: Quinol/quinone metabolism. Proteins placed by automatic annotation (unreviewed entries).

Sub-pathway: menaquinol from 1,4-dihydroxy-2-naphthoate
Step 2 of 2: demethylmenaquinone methyltransferase (EC 2.1.1.163); 2-methoxy-6-polyprenyl-1,4-benzoquinol methylase (EC 2.1.1.201). Genes: ubiE (FEV53_04760, A0A547Q7N4)
  a 2-demethylmenaquinol + S-adenosyl-L-methionine = a menaquinol + S-adenosyl-L-homocysteine + H(+) [RHEA:42640]
  a 2-methoxy-6-(all-trans-polyprenyl)benzene-1,4-diol + S-adenosyl-L-methionine = a 5-methoxy-2-methyl-3-(all-trans-polyprenyl)benzene-1,4-diol + S-adenosyl-L-homocysteine + H(+) [RHEA:28286]
